Cell cycle organisation > DNA replication > telomere replication
Calamus simplicifolius, MapMan bin assignment (PLAZA 5.0)

Identifier: 13.2.5
Parent bin: Cell cycle organisation > DNA replication
Child terms with annotated genes: Cell cycle organisation > DNA replication > telomere replication > telomerase ribonucleoprotein complex (5); Cell cycle organisation > DNA replication > telomere replication > telomere integrity maintenance complex (3); Cell cycle organisation > DNA replication > telomere replication > telomeric dsDNA-binding protein (8)

Cell cycle organisation > DNA replication > telomere replication > telomerase ribonucleoprotein complex (5):
CALSI_Maker00038140, CALSI_Maker00004309, CALSI_Maker00022121, CALSI_Maker00047616, CALSI_Maker00021978

Cell cycle organisation > DNA replication > telomere replication > telomere integrity maintenance complex (3):
CALSI_Maker00015934, CALSI_Maker00040171, CALSI_Maker00044534

Cell cycle organisation > DNA replication > telomere replication > telomeric dsDNA-binding protein (8):
CALSI_Maker00002304, CALSI_Maker00011725, CALSI_Maker00030077, CALSI_Maker00031680, CALSI_Maker00033813, CALSI_Maker00038052, CALSI_Maker00041120, CALSI_Maker00045364
